Metabolic network rhea_ASPFU of Aspergillus fumigatus (strain ATCC MYA-4609 / CBS 101355 / FGSC A1100 / Af293) (Neosartorya fumigata): one group of reactions.

- acetyl-CoA + 2 malonyl-CoA + 2 H(+) <=> 3 CoA + 2 CO2 + triacetate lactone [generic compartment 1]. Genes: SPYA_ASPFU
- hydroxymethylglutaryl-CoA synthase: acetoacetyl-CoA + acetyl-CoA + H2O <=> (3S)-3-hydroxy-3-methylglutaryl-CoA + CoA + H(+) [generic compartment 1]. Genes: erg13A or erg13
- glycylpeptide N-tetradecanoyltransferase: N-terminal glycyl-[protein] + tetradecanoyl-CoA <=> N-tetradecanoylglycyl-[protein] + CoA [generic compartment 1]. Genes: AFUA_4G08070
- histone acetyltransferase: N(6)-acetyl-L-lysyl-[histone] + CoA <=> L-lysyl-[histone] + acetyl-CoA [generic compartment 1]. Genes: AFUA_2G05530
- protein S-acyltransferase: L-cysteinyl-[protein] + hexadecanoyl-CoA <=> S-hexadecanoyl-L-cysteinyl-[protein] + CoA [generic compartment 1]. Genes: AFUA_2G07670 or erf2 or pfa3 or pfa4 or pfa5 or AFUA_6G07570
- N(6)-L-threonylcarbamoyladenine synthase: adenosine(37) in tRNA + L-threonylcarbamoyladenylate <=> N(6)-L-threonylcarbamoyladenosine(37) in tRNA + AMP [generic compartment 1]. Genes: kae1
- tRNA(Phe) {7-[3-amino-3-(methoxycarbonyl)propyl]wyosine(37)-N}-methoxycarbonyltransferase: 7-[(3S)-(3-amino-3-methoxycarbonyl)propyl]wyosine(37) in tRNA(Phe) + S-adenosyl-L-methionine + CO2 <=> wybutosine(37) in tRNA(Phe) + S-adenosyl-L-homocysteine [generic compartment 1]. Genes: AFUA_5G11670
- histone acetyltransferase: N(6)-acetyl-L-lysyl-[protein] + CoA <=> L-lysyl-[protein] + acetyl-CoA [generic compartment 1]. Genes: AFUA_2G05530 or hat1
- acetyl-CoA C-acetyltransferase: acetoacetyl-CoA + CoA <=> 2 acetyl-CoA [generic compartment 1]. Genes: erg10 or erg10B
- glutamate N-acetyltransferase: N-acetyl-L-glutamate + L-ornithine <=> L-glutamate + N(2)-acetyl-L-ornithine [generic compartment 1]. Genes: argJ
- fumigaclavine B O-acetyltransferase: acetyl-CoA + fumigaclavine B <=> CoA + fumigaclavine A [generic compartment 1]. Genes: fgaAT
- amino-acid N-acetyltransferase: acetyl-CoA + L-glutamate <=> CoA + N-acetyl-L-glutamate + H(+) [generic compartment 1]. Genes: argJ or arg2

Group: Transferases: acyltransferases (EC 2.3)
